Pathway: Tyrosine metabolism - Prevotella denticola
KEGG pathway pdn00350
Organism: Prevotella denticola (Prokaryotes > Bacteria > Bacteroidota > Prevotella)
Derived from the reference map by orthology, which does not show that the pathway is active here.
Class: Metabolism > Amino acid metabolism

Reactions
L-Tyrosine <=> 3-(4-Hydroxyphenyl)pyruvate. L-Tyrosine + 2-Oxoglutarate <=> 3-(4-Hydroxyphenyl)pyruvate + L-Glutamate (R00734, EC 2.6.1.1, 2.6.1.9). Catalysed by aspartate aminotransferase: HMPREF9137_2312, HMPREF9137_1979; histidinol-phosphate aminotransferase: HMPREF9137_2315.
